# Caprolactam degradation - Agromyces archimandritae
KEGG pathway aarc00930
Organism: Agromyces archimandritae (Prokaryotes > Bacteria > Actinomycetota > Agromyces)
Derived from the reference map by orthology, which does not show that the pathway is active here.
Class: Metabolism > Xenobiotics biodegradation and metabolism

[Reactions]
* Adipate semialdehyde => Adipate. Adipate semialdehyde + NADP+ + H2O <=> Adipate + NADPH + H+ (R05099, EC 1.2.1.4). Catalysed by NADP-dependent aldehyde dehydrogenase: G127AT_04820.
* 5-Carboxy-2-pentenoyl-CoA => (3S)-3-Hydroxyadipyl-CoA. 5-Carboxy-2-pentenoyl-CoA + H2O <=> (3S)-3-Hydroxyadipyl-CoA (R06942, EC 4.2.1.17). Catalysed by 3-hydroxyacyl-CoA dehydrogenase / enoyl-CoA hydratase / 3-hydroxybutyryl-CoA epimerase: G127AT_10745.
* (3S)-3-Hydroxyadipyl-CoA => 3-Oxoadipyl-CoA. (3S)-3-Hydroxyadipyl-CoA + NAD+ <=> 3-Oxoadipyl-CoA + NADH + H+ (R06941, EC 1.1.1.35). Catalysed by 3-hydroxyacyl-CoA dehydrogenase: G127AT_06120; 3-hydroxyacyl-CoA dehydrogenase / enoyl-CoA hydratase / 3-hydroxybutyryl-CoA epimerase: G127AT_10745.
